(R)-pantothenate biosynthesis in Anoxybacillus flavithermus

Class: Cofactor biosynthesis. Proteins placed by automatic annotation (unreviewed entries).

Sub-pathway: (R)-pantoate from 3-methyl-2-oxobutanoate
Step 1 of 2: 3-methyl-2-oxobutanoate hydroxymethyltransferase (EC 2.1.2.11). Genes: panB (TAF16_2162, A0A178T737)
  (6R)-5,10-methylene-5,6,7,8-tetrahydrofolate + 3-methyl-2-oxobutanoate + H2O = 2-dehydropantoate + (6S)-5,6,7,8-tetrahydrofolate [RHEA:11824]
Step 2 of 2: 2-dehydropantoate 2-reductase (EC 1.1.1.169). Genes: TAF16_0670 (A0A178TI87)
  (R)-pantoate + NADP(+) = 2-dehydropantoate + NADPH + H(+) [RHEA:16233]

Sub-pathway: beta-alanine from L-aspartate
Step 1 of 1: aspartate 1-decarboxylase (EC 4.1.1.11). Genes: panD (TAF16_2160, A0A178T7W9)
  L-aspartate + H(+) = beta-alanine + CO2 [RHEA:19497]

Sub-pathway: (R)-pantothenate from (R)-pantoate and beta-alanine
Step 1 of 1: pantoate--beta-alanine ligase (AMP-forming) (EC 6.3.2.1). Genes: panC (TAF16_2161, A0A178TCT7)
  (R)-pantoate + beta-alanine + ATP = (R)-pantothenate + AMP + diphosphate + H(+) [RHEA:10912]
